Menaquinone biosynthesis in Micromonospora radicis

Class: Quinol/quinone metabolism. Proteins placed by automatic annotation (unreviewed entries).

Sub-pathway: menaquinol from 1,4-dihydroxy-2-naphthoate
Step 2 of 2: demethylmenaquinone methyltransferase (EC 2.1.1.163). Genes: menG (D2L64_20195, A0A418MR15)
  a 2-demethylmenaquinol + S-adenosyl-L-methionine = a menaquinol + S-adenosyl-L-homocysteine + H(+) [RHEA:42640]

Not placed at a step:
Member: futalosine hydrolase (EC 3.2.2.26). Genes: mqnB (D2L64_17365, A0A418MSI7)
  futalosine + H2O = dehypoxanthine futalosine + hypoxanthine [RHEA:25904]
Member: aminodeoxyfutalosine synthase (EC 2.5.1.120). Genes: mqnE (D2L64_20085, A0A418MQZ5)
  3-[(1-carboxyvinyl)-oxy]benzoate + S-adenosyl-L-methionine + H2O = 6-amino-6-deoxyfutalosine + hydrogencarbonate + L-methionine + H(+) [RHEA:33075]
Member: cyclic dehypoxanthinyl futalosine synthase (EC 1.21.98.1). Genes: mqnC (D2L64_20185, A0A418MR51)
  dehypoxanthine futalosine + S-adenosyl-L-methionine = cyclic dehypoxanthinylfutalosinate + 5'-deoxyadenosine + L-methionine + H(+) [RHEA:33083]
Member: 5,8-dihydroxy-2-naphthoate synthase (EC 4.1.99.29). Genes: mqnD (D2L64_17355, A0A418MST6)
  cyclic dehypoxanthinylfutalosinate = 1,4-dihydroxy-6-naphthoate + dihydroxyacetone [RHEA:33087]
Member: chorismate dehydratase (EC 4.2.1.151). Genes: mqnA (D2L64_20140, A0A418MR06)
  chorismate = 3-[(1-carboxyvinyl)-oxy]benzoate + H2O [RHEA:40051]
